One subsystem of EMBL GEMs Thiocapsa marina 5811, a genome-scale metabolic model of Thiocapsa marina 5811: 27 reactions and 26 genes.
The model file names no subsystems; reactions are grouped by the subsystem or pathway that their identifiers have in BiGG, VMH, KEGG or MetaCyc, so a group may be only a fragment of its pathway.

- N2-Acetyl-L-ornithine + H2O → Acetate + Ornithine in the cytosol. Acetylornithine deacetylase (EC 3.5.1.16), encoded by WP_007193980.1.
- Carbamoyl phosphate + Ornithine ⇌ L-Citrulline + H+ + Phosphate in the cytosol. Ornithine carbamoyltransferase (EC 2.1.3.3), encoded by WP_007194933.1.
- L-Aspartate + ATP + L-Citrulline → AMP + N(omega)-(L-Arginino)succinate + H+ + Diphosphate in the cytosol. Argininosuccinate synthase (EC 6.3.4.5), encoded by WP_007195226.1.
- N(omega)-(L-Arginino)succinate ⇌ L-Arginine + Fumarate in the cytosol. Argininosuccinate lyase (EC 4.3.2.1), encoded by WP_007193988.1.
- L-Arginine + H+ → Agmatine + CO2 in the cytosol. Arginine decarboxylase (EC 4.1.1.19), encoded by WP_007193492.1.
- S-Adenosyl-L-methionine + H+ → S-Adenosylmethioninamine + CO2 in the cytosol. Adenosylmethionine decarboxylase (EC 4.1.1.50), encoded by WP_007192303.1.
- S-Adenosylmethioninamine + Putrescine → 5-Methylthioadenosine + H+ + Spermidine in the cytosol. Spermidine synthase (EC 2.5.1.16), encoded by WP_007193382.1 or WP_007194088.1.
- 5-Methylthioadenosine + Phosphate → Adenine + 5-Methylthio-5-deoxy-D-ribose 1-phosphate in the cytosol. 5  methylthioadenosine phosphorylase (EC 2.4.2.28), encoded by WP_007194821.1.
- 5-Methylthio-5-deoxy-D-ribose 1-phosphate ⇌ 5-Methylthio-5-deoxy-D-ribulose 1-phosphate in the cytosol. 5-methylthioribose-1-phosphate isomerase (EC 5.3.1.23), encoded by WP_007193045.1.
- 5-Methylthio-5-deoxy-D-ribulose 1-phosphate → H2O + 2,3-diketo-5-methylthio-1-phosphopentane in the cytosol. 5-Methylthio-5-deoxy-D-ribulose 1-phosphate dehydratase (EC 4.2.1.109), encoded by WP_007192930.1.
- 3 H2O + 2,3-diketo-5-methylthio-1-phosphopentane → Formate + 6 H+ + Phosphate + 2-keto-4-methylthiobutyrate in the cytosol. 2 3 diketo 5 methylthio 1 phosphopentane degradation reaction, no gene assigned.
- L-Glutamate + 2-keto-4-methylthiobutyrate → 2-Oxoglutarate + L-Methionine in the cytosol. 2-keto-4-methylthiobutyrate transamination (EC 2.6.1.5, 2.6.1.57), encoded by WP_007193168.1.
- 4-Aminobutanoate + 2-Oxoglutarate → L-Glutamate + Succinic semialdehyde in the cytosol. 4-aminobutyrate transaminase (EC 2.6.1.19), encoded by WP_007194932.1.
- Acetyl-CoA + L-Glutamate → N-Acetyl-L-glutamate + CoA + H+ in the cytosol. N-acetylglutamate synthase (EC 2.3.1.1), encoded by WP_007191910.1 or WP_007192071.1.
- N-Acetyl-L-glutamate + ATP → N-Acetyl-L-glutamyl 5-phosphate + ADP in the cytosol. Acetylglutamate kinase (EC 2.7.2.8), encoded by WP_007193588.1.
- N-Acetyl-L-glutamate 5-semialdehyde + NADP+ + Phosphate ⇌ N-Acetyl-L-glutamyl 5-phosphate + H+ + NADPH in the cytosol. N-acetyl-g-glutamyl-phosphate reductase (EC 1.2.1.38), encoded by WP_007191434.1.
- N2-Acetyl-L-ornithine + 2-Oxoglutarate ⇌ N-Acetyl-L-glutamate 5-semialdehyde + L-Glutamate in the cytosol. Acetylornithine transaminase (EC 2.6.1.11), encoded by WP_007194932.1.
- ATP + L-Glutamate → ADP + L-Glutamate 5-phosphate in the cytosol. Glutamate 5-kinase (EC 2.7.2.11), encoded by WP_007191774.1.
- L-Glutamate 5-phosphate + H+ + NADPH → L-Glutamate 5-semialdehyde + NADP+ + Phosphate in the cytosol. Glutamate-5-semialdehyde dehydrogenase (EC 1.2.1.41), encoded by WP_007192459.1.
- H2O + NAD+ + Succinic semialdehyde → 2 H+ + NADH + Succinate in the cytosol. Succinate-semialdehyde dehydrogenase (NAD) (EC 1.2.1.24), encoded by WP_007195268.1.
- H2O + NADP+ + Succinic semialdehyde → 2 H+ + NADPH + Succinate in the cytosol. Succinate-semialdehyde dehydrogenase (NADP) (EC 1.2.1.79), encoded by WP_007195268.1.
- H2O + L-Prolinylglycine → Glycine + L-Proline in the cytosol. Aminopeptidase (pro-gly), encoded by WP_007193281.1 or WP_007194688.1.
- FAD + L-Proline → 1-Pyrroline-5-carboxylate + FADH2 + H+ in the cytosol. Proline dehydrogenase (EC 1.5.99.8), encoded by WP_007191508.1.
- 1-Pyrroline-5-carboxylate + 2 H2O + NAD+ → L-Glutamate + H+ + NADH in the cytosol. 1-pyrroline-5-carboxylate dehydrogenase (EC 1.5.1.12), encoded by WP_007191508.1.
- 1-Pyrroline-5-carboxylate + 2 H+ + NADPH → NADP+ + L-Proline in the cytosol. Pyrroline-5-carboxylate reductase (EC 1.5.1.2), encoded by WP_007193594.1.
- L-Arginine + H+ → Agmatine + CO2 in the periplasm. Arginine decarboxylase (EC 4.1.1.19), encoded by WP_007193492.1.
- 2 ATP + L-Glutamine + H2O + Bicarbonate → 2 ADP + Carbamoyl phosphate + L-Glutamate + 2 H+ + Phosphate in the cytosol. Carbamoyl-phosphate synthase (glutamine-hydrolysing) (EC 6.3.5.5), encoded by WP_007192036.1 or WP_007192037.1 or (WP_007192036.1 and WP_007192037.1).

Genes: WP_007194932.1, WP_007193588.1, WP_007191910.1, WP_007192071.1, WP_007193980.1, WP_007192303.1, WP_007191434.1, WP_007193281.1, WP_007194688.1, WP_007193492.1, WP_007193988.1, WP_007195226.1, WP_007192036.1, WP_007192037.1, WP_007192459.1, WP_007191774.1, WP_007192930.1, WP_007194821.1, WP_007193045.1, WP_007194933.1, WP_007191508.1, WP_007193594.1, WP_007193382.1, WP_007194088.1, WP_007195268.1, WP_007193168.1

Subsystem: Arginine and proline metabolism